Pathway: Bacterial invasion of epithelial cells - Sinocyclocheilus grahami (golden-line barbel)
KEGG pathway sgh05100
Organism: Sinocyclocheilus grahami (golden-line barbel) (Eukaryotes > Animals > Fishes > Cypriniformes)
Projected from a reference pathway through KEGG orthologs, so not all of it need apply to this organism.
Class: Human Diseases > Infectious disease: bacterial

[Interactions and regulation (reference wiring, genes placed by orthology)]
107561456 [CDH1] group (107561456 [CDH1], 107561466 [CDH1], 107571929 [CDH1], 107574478 [CDH1], 107600033 [CDH1], 107600334 [CDH1]) activates ctnnb1/107564884 [CTNNB1]/107592060 [CTNNB1].
ctnnb1/107564884 [CTNNB1]/107592060 [CTNNB1] is linked to ctnna2 group (ctnna2, 107552348 [CTNNA], 107573466 [CTNNA], 107594905 [CTNNA], 107594945 [CTNNA]) (relation type not given).
cbl/107601723 [CBL] ubiquitinates met/107574004 [MET].
met/107574004 [MET] phosphorylates gab1/107598765 [GAB1].
gab1/107598765 [GAB1] activates pik3r3a group (pik3r3a, pik3r3b, pik3r1, pik3cb, pik3ca, pik3cd, 107550618 [PIK3R1_2_3], 107556985 [PIK3R1_2_3], 107586063 [PIK3R1_2_3], 107600587 [PIK3R1_2_3], 107551780 [PIK3CA_B_D], 107571432 [PIK3CA_B_D], 107571564 [PIK3CA_B_D], 107598784 [PIK3CA_B_D]) and crk group (crk, 107589229 [CRK], 107591716 [CRK], 107592606 [CRK]).
pik3r3a group activates cdc42l group (cdc42l, cdc42, cdc42l2, 107565734 [CDC42], 107580157 [CDC42], 107587863 [CDC42]).
cdc42l group activates waslb group (waslb, 107575727 [WASL], 107582691 [WASL], 107583945 [WASL], 107585203 [WASL], 107598884 [WASL]).
waslb group activates actr3b group (actr3b, actr3, arpc5b, arpc3, arpc1a, arpc2, 107551345 [ACTR2], 107553801 [ACTR2], 107582670 [ACTR2], 107583198 [ACTR2], 107594413 [ACTR2], 107576532 [ACTR3], 107550963 [ARPC5], 107564704 [ARPC5], 107571143 [ARPC5], 107576546 [ARPC5], 107578475 [ARPC5], 107587390 [ARPC5], 107589894 [ARPC5], 107598357 [ARPC5], 107557782 [ARPC4], 107568180 [ARPC4], 107584445 [ARPC4], 107600279 [ARPC4], 107556928 [ARPC3], 107580590 [ARPC3], 107581715 [ARPC1A_B], 107581764 [ARPC1A_B], 107590453 [ARPC1A_B], 107591785 [ARPC1A_B], 107601274 [ARPC1A_B], 107564137 [ARPC2]).
actr3b group activates 107564595 [ACTB_G1] group (107564595 [ACTB_G1], 107581721 [ACTB_G1], 107590707 [ACTB_G1], 107591725 [ACTB_G1]).
crk group activates dock1/107582198 [DOCK1]/107582199 [DOCK1].
dock1/107582198 [DOCK1]/107582199 [DOCK1] activates 107556616 [RAC1]/107569188 [RAC1]/107596579 [RAC1].
107556616 [RAC1]/107569188 [RAC1]/107596579 [RAC1] activates 107556997 [WASF1] group (107556997 [WASF1], 107564591 [WASF1], 107591634 [WASF2], 107593571 [WASF2]).
107556997 [WASF1] group activates actr3b group.
107558752 [SRC]/107590469 [SRC] activates 107552863 [PTK2] group (107552863 [PTK2], 107557456 [PTK2], 107559761 [PTK2], 107587873 [PTK2]).
107552863 [PTK2] group activates 107583722 [BCAR1]/107596915 [BCAR1].
107583722 [BCAR1]/107596915 [BCAR1] phosphorylates pxnb group (pxnb, pxna, 107553028 [PXN], 107557596 [PXN]).
pxnb group activates 107564595 [ACTB_G1] group.
fn1a/107551060 [FN1] activates itgb1a group (itgb1a, 107594039 [ITGA5], 107599342 [ITGA5], 107563813 [ITGB1], 107566918 [ITGB1]).
itgb1a group activates ilk.
ilk phosphorylates pxnb group.
arhgef26 activates rhogb group (rhogb, rhogd, 107548489 [RHOG], 107570044 [RHOG], 107572095 [RHOG], 107585807 [RHOG], 107596156 [RHOG]).
rhogb group activates 107556334 [ELMO1].
107556334 [ELMO1] activates dock1/107582198 [DOCK1]/107582199 [DOCK1].
rhoac group (rhoac, 107549297 [RHOA], 107556503 [RHOA], 107562777 [RHOA], 107569805 [RHOA], 107571578 [RHOA], 107579050 [RHOA], 107591763 [RHOA], 107591788 [RHOA], 107599000 [RHOA], 107603137 [RHOA]) activates 107564595 [ACTB_G1] group.
vclb group (vclb, 107559309 [VCL], 107597760 [VCL], 107601794 [VCL]) activates 107564595 [ACTB_G1] group.

[Genes]
107551780: phosphatidylinositol 4,5-bisphosphate 3-kinase catalytic subunit alpha isoform-like [K00922; EC 2.7.1.153]
pik3cb (107567258): phosphatidylinositol 4,5-bisphosphate 3-kinase catalytic subunit beta isoform-like isoform X1 [K00922; EC 2.7.1.153]
107571432: phosphatidylinositol 4,5-bisphosphate 3-kinase catalytic subunit alpha isoform-like [K00922; EC 2.7.1.153]
107571564: phosphatidylinositol 4,5-bisphosphate 3-kinase catalytic subunit delta isoform-like [K00922; EC 2.7.1.153]
pik3ca (107574159): phosphatidylinositol 4,5-bisphosphate 3-kinase catalytic subunit alpha isoform [K00922; EC 2.7.1.153]
pik3cd (107586517): phosphatidylinositol 4,5-bisphosphate 3-kinase catalytic subunit delta isoform [K00922; EC 2.7.1.153]
107598784: phosphatidylinositol 4,5-bisphosphate 3-kinase catalytic subunit beta isoform-like isoform X1 [K00922; EC 2.7.1.153]
107563118: dynamin-3-like isoform X1 [K01528; EC 3.6.5.5]
107568151: dynamin-1-like [K01528; EC 3.6.5.5]
107568329: dynamin-3-like isoform X1 [K01528; EC 3.6.5.5]
dnm3a (107581471): dynamin-2-like [K01528; EC 3.6.5.5]
dnm1b (107595502): dynamin-1-like isoform X1 [K01528; EC 3.6.5.5]
107597810: dynamin-3-like [K01528; EC 3.6.5.5]
107564884: catenin beta 1 [K02105]
ctnnb1 (107570993): catenin beta 1 [K02105]
107592060: catenin beta 1 [K02105]
ctnnb1 (107602383): catenin beta-1 [K02105]
107550618: phosphoinositide-3-kinase regulatory subunit alpha/beta/delta [K02649]
107556985: phosphoinositide-3-kinase regulatory subunit alpha/beta/delta [K02649]
107586063: phosphoinositide-3-kinase regulatory subunit alpha/beta/delta [K02649]
pik3r3a (107593753): phosphoinositide-3-kinase regulatory subunit alpha/beta/delta [K02649]
pik3r3b (107594617): phosphoinositide-3-kinase regulatory subunit alpha/beta/delta [K02649]
pik3r1 (107595995): phosphoinositide-3-kinase regulatory subunit alpha/beta/delta [K02649]
107600587: phosphoinositide-3-kinase regulatory subunit alpha/beta/delta [K02649]
107556616: ras-related C3 botulinum toxin substrate 1 [K04392]
107569188: ras-related C3 botulinum toxin substrate 1-like [K04392]
107596579: ras-related C3 botulinum toxin substrate 1-like [K04392]
cdc42l (107552852): cell division control protein 42 homolog isoform X1 [K04393]
107565734: cell division control protein 42 homolog [K04393]
107580157: cdc42 homolog [K04393]
cdc42 (107582398): cell division control protein 42 homolog isoform X1 [K04393]
107587863: cell division control protein 42 homolog [K04393]
cdc42l2 (107603155): cell division control protein 42 homolog isoform X1 [K04393]
crk (107585573): C-crk adapter molecule crk [K04438]
107589229: C-crk adapter molecule crk [K04438]
107591716: C-crk adapter molecule crk [K04438]
107592606: C-crk adapter molecule crk [K04438]
107549297: rho-related GTP-binding protein RhoA-D-like [K04513]
107556503: rho-related GTP-binding protein RhoA-B-like [K04513]
rhoac (107558917): rho-related GTP-binding protein RhoA-C [K04513]
107562777: rho-related GTP-binding protein RhoA-D-like isoform X1 [K04513]
107569805: rho-related GTP-binding protein RhoA-D [K04513]
107571578: rho-related GTP-binding protein RhoA-D-like [K04513]
107579050: transforming protein RhoA-like [K04513]
107591763: rho-related GTP-binding protein RhoA-D-like [K04513]
107591788: rho-related GTP-binding protein RhoA-B [K04513]
107599000: rho-related GTP-binding protein RhoA-A-like [K04513]
107603137: rho-related GTP-binding protein RhoA-A [K04513]
107557948: clathrin light chain A-like isoform X1 [K04644]
clta (107564055): clathrin light chain A-like isoform X1 [K04644]
107577178: clathrin light chain B [K04645]
cltb (107595797): clathrin light chain B isoform X1 [K04645]
107548879: clathrin heavy chain 1-like isoform X1 [K04646]
107554261: clathrin heavy chain 1 isoform X1 [K04646]
cltcl1 (107559593): clathrin heavy chain 1-like isoform X1 [K04646]
107560031: clathrin heavy chain 1-like [K04646]
107578484: clathrin heavy chain 1-like [K04646]
107582632: clathrin heavy chain 1-like [K04646]
cbl (107585540): E3 ubiquitin-protein ligase CBL isoform X1 [K04707; EC 2.3.2.27]
107601723: E3 ubiquitin-protein ligase CBL-like isoform X1 [K04707; EC 2.3.2.27]
107574004: hepatocyte growth factor receptor-like [K05099; EC 2.7.10.1]
met (107574814): hepatocyte growth factor receptor-like isoform X1 [K05099; EC 2.7.10.1]
107561456: B-cadherin-like isoform X1 [K05689]
107561466: B-cadherin-like isoform X1 [K05689]
107571929: cadherin-1-like [K05689]
107574478: cadherin-4-like isoform X1 [K05689]
107600033: B-cadherin-like [K05689]
107600334: B-cadherin-like [K05689]
107552348: catenin alpha-2-like [K05691]
ctnna2 (107558616): catenin alpha-2 [K05691]
107573466: catenin alpha-2-like [K05691]
107594905: catenin alpha-1-like [K05691]
107594945: catenin alpha-1 [K05691]
107564595: actin, cytoplasmic 1 [K05692]
107581721: actin, cytoplasmic 1-like [K05692]
107590707: actin, cytoplasmic 1 isoform X1 [K05692]
107591725: actin, cytoplasmic 1 [K05692]
107559309: vinculin-like [K05700]
vclb (107595178): LOW QUALITY PROTEIN: vinculin-like [K05700]
107597760: LOW QUALITY PROTEIN: vinculin-like [K05700]
107601794: vinculin-like [K05700]
107558752: proto-oncogene tyrosine-protein kinase Src-like isoform X1 [K05704; EC 2.7.10.2]
107590469: proto-oncogene tyrosine-protein kinase Src isoform X1 [K05704; EC 2.7.10.2]
107551060: fibronectin-like [K05717]
fn1a (107602895): fibronectin-like [K05717]
107563813: integrin beta-1-A-like [K05719]
itgb1a (107565694): integrin beta-1-like [K05719]
107566918: integrin beta-1-like isoform X1 [K05719]
107552863: focal adhesion kinase 1-like isoform X1 [K05725; EC 2.7.10.2]
107557456: focal adhesion kinase 1-like isoform X1 [K05725; EC 2.7.10.2]
107559761: focal adhesion kinase 1-like isoform X1 [K05725; EC 2.7.10.2]
107587873: focal adhesion kinase 1-like [K05725; EC 2.7.10.2]
107583722: breast cancer anti-estrogen resistance 1 [K05726]
107596915: breast cancer anti-estrogen resistance 1 [K05726]
107591634: wiskott-Aldrich syndrome protein family member 2-like [K05748]
107593571: wiskott-Aldrich syndrome protein family member 2-like [K05748]
107556997: wiskott-Aldrich syndrome protein family member 1-like [K05753]
107564591: wiskott-Aldrich syndrome protein family member 1-like [K05753]
107550963: actin related protein 2/3 complex, subunit 5 [K05754]
107564704: actin related protein 2/3 complex, subunit 5 [K05754]
107571143: actin related protein 2/3 complex, subunit 5 [K05754]
107576546: actin related protein 2/3 complex, subunit 5 [K05754]
107578475: actin related protein 2/3 complex, subunit 5 [K05754]
107587390: actin related protein 2/3 complex, subunit 5 [K05754]
107589894: actin related protein 2/3 complex, subunit 5 [K05754]
107598357: actin related protein 2/3 complex, subunit 5 [K05754]
arpc5b (107599090): actin related protein 2/3 complex, subunit 5 [K05754]
107557782: actin related protein 2/3 complex, subunit 4 [K05755]
107568180: actin related protein 2/3 complex, subunit 4 [K05755]
107584445: actin related protein 2/3 complex, subunit 4 [K05755]
107600279: actin related protein 2/3 complex, subunit 4 [K05755]
107556928: actin related protein 2/3 complex, subunit 3 [K05756]
107580590: actin related protein 2/3 complex, subunit 3 [K05756]
arpc3 (107590802): actin-related protein 2/3 complex subunit 3 [K05756]
107581715: actin related protein 2/3 complex, subunit 1A/1B [K05757]
107581764: actin related protein 2/3 complex, subunit 1A/1B [K05757]
107590453: actin related protein 2/3 complex, subunit 1A/1B [K05757]
arpc1a (107591778): actin related protein 2/3 complex, subunit 1A/1B [K05757]
107591785: actin related protein 2/3 complex, subunit 1A/1B [K05757]
107601274: actin related protein 2/3 complex, subunit 1A/1B [K05757]
107564137: actin related protein 2/3 complex, subunit 2 [K05758]
arpc2 (107596566): actin-related protein 2/3 complex subunit 2 isoform X1 [K05758]
pxnb (107552183): paxillin [K05760]
107553028: paxillin [K05760]
107557596: paxillin [K05760]
pxna (107594545): paxillin [K05760]
ilk (107556859): integrin-linked protein kinase [K06272; EC 2.7.11.1]
107574005: caveolin 1 [K06278]
cav1 (107574842): caveolin 1 [K06278]
107582132: SHC-transforming protein 1 [K06279]
shc1 (107594952): SHC-transforming protein 1 isoform X1 [K06279]
107594039: integrin alpha-5-like [K06484]
107599342: integrin alpha-5-like [K06484]
107548489: rho-related GTP-binding protein RhoG-like [K07863]
rhogb (107557087): rho-related GTP-binding protein RhoG-like isoform X1 [K07863]
107570044: rho-related GTP-binding protein RhoG-like [K07863]
107572095: rho-related GTP-binding protein RhoG-like [K07863]
rhogd (107573550): rho-related GTP-binding protein RhoG-like [K07863]
107585807: rho-related GTP-binding protein RhoG-like [K07863]
107596156: rho-related GTP-binding protein RhoG-like [K07863]
gab1 (107550557): GRB2-associated-binding protein 1 isoform X1 [K09593]
107598765: GRB2-associated-binding protein 1-like [K09593]
107556334: engulfment and cell motility protein 1-like isoform X1 [K12366]
cav4b (107562459): caveolin 2 [K12958]
107574002: caveolin 2 [K12958]
cav2 (107576490): caveolin 2 [K12958]
107580652: caveolin 2 [K12958]
107584495: caveolin 2 [K12958]
107576656: caveolin 3 [K12959]
107577493: caveolin 3 [K12959]
cav3 (107584510): caveolin 3 [K12959]
dock1 (107549329): dedicator of cytokinesis protein 1 [K13708]
107582198: dedicator of cytokinesis protein 1 [K13708]
107582199: dedicator of cytokinesis protein 1 [K13708]
107549323: mitotic spindle assembly checkpoint protein MAD2B [K13728]
mad2l2 (107576799): mitotic spindle assembly checkpoint protein MAD2B [K13728]
107580769: mitotic spindle assembly checkpoint protein MAD2B-like [K13728]
cd2ap (107553423): CD2-associated protein [K13738]
107601459: CD2-associated protein-like [K13738]
arhgef26 (107550106): Rho guanine nucleotide exchange factor 26 [K13744]
107551931: neuronal-specific septin-3 isoform X1 [K16938]
107561033: neuronal-specific septin-3-like isoform X1 [K16938]
107566422: neuronal-specific septin-3-like isoform X1 [K16938]
107568113: septin-9-like isoform X1 [K16938]
septin12 (107568166): septin-12 isoform X1 [K16938]
107590413: septin-9-like isoform X1 [K16938]
107601241: neuronal-specific septin-3-like [K16938]
septin3 (107603027): neuronal-specific septin-3-like isoform X1 [K16938]
septin6 (107550728): septin-6-like [K16939]
107561229: septin-6 [K16939]
107562160: septin-8-like [K16939]
septin8a (107581873): septin-8 [K16939]
107594875: septin-8-B-like [K16939]
septin8b (107594918): septin-8-B isoform X1 [K16939]
107552146: septin-2-like [K16942]
107553021: septin-2-like [K16942]
107585690: septin-2-like [K16942]
107589889: septin-2-like [K16942]
107551345: actin-related protein 2-B [K17260]
107553801: actin-related protein 2-like [K17260]
107582670: actin-related protein 2-B-like isoform X1 [K17260]
107583198: actin-related protein 2-A [K17260]
107594413: actin-related protein 2-B-like [K17260]
107586398: SHC-transforming protein 2 [K17447]
shc2 (107593314): SHC-transforming protein 2 [K17447]
107585661: SHC-transforming protein 3 [K17448]
107599382: SHC-transforming protein 3 [K17448]
actr3b (107550018): actin-related protein 3B [K18584]
actr3 (107569020): actin-related protein 3 [K18584]
107576532: actin-related protein 3-like [K18584]
dnm2b (107571132): dynamin-2-like [K23484; EC 3.6.5.5]
107599337: dynamin-2-like [K23484; EC 3.6.5.5]
dnm2a (107602725): dynamin-2 [K23484; EC 3.6.5.5]
107575727: neural Wiskott-Aldrich syndrome protein [K23612]
waslb (107579244): neural Wiskott-Aldrich syndrome protein isoform X1 [K23612]
107582691: neural Wiskott-Aldrich syndrome protein [K23612]
107583945: neural Wiskott-Aldrich syndrome protein [K23612]
107585203: neural Wiskott-Aldrich syndrome protein [K23612]
107598884: neural Wiskott-Aldrich syndrome protein [K23612]
